MapMan bin: External stimuli response > light
Species: Vaccinium macrocarpon
Database: MapMan bin assignment (PLAZA 5.0)
Identifier: 26.1
Parent bin: External stimuli response
Child terms with annotated genes: External stimuli response > light > red/far red light (10); External stimuli response > light > UV-A/blue light (23); External stimuli response > light > UV-B light (3)

External stimuli response > light > red/far red light (10):
vmacro01649, vmacro02732, vmacro03002, vmacro03657, vmacro08044, vmacro09368, vmacro09482, vmacro14770, vmacro19795, vmacro20167

External stimuli response > light > UV-A/blue light (23):
vmacro00900, vmacro01227, vmacro01254, vmacro01493, vmacro02094, vmacro02802, vmacro03141, vmacro04744, vmacro05104, vmacro05105, vmacro08023, vmacro10460, vmacro10697, vmacro13133, vmacro14651, vmacro14709, vmacro15439, vmacro16078, vmacro16308, vmacro18009, vmacro19334, vmacro21266, vmacro21411

External stimuli response > light > UV-B light (3):
vmacro06687, vmacro11154, vmacro12752
